EMBL GEMs Melissococcus plutonius S1, a genome-scale metabolic model of Melissococcus plutonius S1: subsystems with one or two reactions
The model file names no subsystems; reactions are grouped by the subsystem or pathway that their identifiers have in BiGG, VMH, KEGG or MetaCyc, so a group may be only a fragment of its pathway.

- (R)-3-Hydroxyhexanoyl-[acyl-carrier protein] + CoA <-> Acyl carrier protein + (R)-Hydroxyhexanoyl-CoA in the cytosol. 3 Hydroxyacyl ACPCoA Transacylase, no gene assigned.
- 3-Oxohexanoyl-CoA + H+ + NADPH <-> NADP+ + (R)-Hydroxyhexanoyl-CoA in the cytosol. 3R  3 Hydroxyacyl CoANADP oxidoreductase (EC 1.1.1.36), no gene assigned.
Subsystem: PHAs Metabolism

- Succinyl-CoA + 3-Oxoadipate -> 3-Oxoadipyl-CoA + Succinate in the cytosol. 3-oxoadipate CoA-transferase (EC 2.8.3.6), no gene assigned.
Subsystem: Aromatic Compounds Degradation, B Ketoadipate pathway

- CoA + 3-Oxoadipyl-CoA -> Acetyl-CoA + Succinyl-CoA in the cytosol. 3-oxoadipyl-CoA thiolase (EC 2.3.1.174), encoded by WP_013774750.1.
Subsystem: Benzoate degradation

- 3-Oxoadipate [extracellular space] <-> 3-Oxoadipate [periplasm]. 3OXOADPt LPAREN ex RPAREN, no gene assigned.
Subsystem: Transport, Outer Membrane

- N-Acetyl-D-glucosamine 6-phosphate <-> N-Acetyl-D-glucosamine 1-phosphate in the cytosol. Phosphoacetylglucosamine mutase (EC 5.4.2.3), no gene assigned.
Subsystem: Aminosugars metabolism

- Acyl carrier protein + H2O -> Apoprotein + H+ + Pantetheine 4'-phosphate in the cytosol. [acyl-carrier-protein] phosphodiesterase (EC 3.1.4.14), encoded by WP_013774423.1.
Subsystem: Vitamins & Cofactor Biosynthesis

- Acetyl phosphate + H2O -> Acetate + H+ + Phosphate in the cytosol. Acylphosphatase (2) (EC 3.6.1.7), encoded by WP_013774112.1.
Subsystem: Pyruvate Met

- DAMP + DATP <-> 2 DADP in the cytosol. Adenylate kinase (d form), encoded by WP_013773087.1.
Subsystem: Nucleotides

- 5-Amino-1-(5-Phospho-D-ribosyl)imidazole-4-carboxamide + ATP + Formate -> ADP + 5-Formamido-1-(5-phospho-D-ribosyl)imidazole-4-carboxamide + Phosphate in the cytosol. AICART2 (EC 6.3.4.23), no gene assigned.
Subsystem: Purine metabolism

- 5-amino-1-(5-phospho-D-ribosyl)imidazole + ATP + CO2 + H2O -> 5-amino-1-(5-phospho-D-ribosyl)imidazole-4-carboxylate + ADP + 2 H+ + Phosphate in the cytosol. Phosphoribosylaminoimidazole carboxylase  ATP dependent, encoded by purK and WP_013774228.1.
Subsystem: Purine metabolism (De novo)

- 5-amino-1-(5-phospho-D-ribosyl)imidazole + CO2 <-> 5-amino-1-(5-phospho-D-ribosyl)imidazole-4-carboxylate + H+ in the cytosol. Phosphoribosylaminoimidazole carboxylase (EC 4.1.1.21), no gene assigned.
Subsystem: IMP Biosynthesis

- D-Glyceraldehyde + H+ + NADPH -> Glycerol + NADP+ in the cytosol. Alcohol dehydrogenase  glycerol  NADP (EC 1.1.1.72), encoded by WP_013774241.1.
- ATP + Dihydroxyacetone -> ADP + Dihydroxyacetone phosphate + H+ in the cytosol. Dihydroxyacetone kinase (EC 2.7.1.29), encoded by WP_013774794.1.
Subsystem: Glycerolipid metabolism

- Beta-Alanine + Pyruvate <-> L-Alanine + Malonate semialdehyde in the cytosol. B alanine pyruvate aminotransferase (EC 2.6.1.18), no gene assigned.
Subsystem: beta-Alanine metabolism

- L-Arginine + H2O -> Ornithine + Urea in the cytosol. Arginase (EC 3.5.3.1), no gene assigned.
Subsystem: Urea cycle/amino group metabolism

- L-Aspartate + H+ -> L-Alanine + CO2 in the cytosol. Aspartate 4-decarboxylase (EC 4.1.1.12), encoded by WP_041363466.1.
- Pyruvate + L-Serine <-> L-Alanine + Hydroxypyruvate in the cytosol. Serine-pyruvate aminotransferase (EC 2.6.1.51), no gene assigned.
Subsystem: Alanine, aspartate and glutamate metabolism

- ATP + CoA + 4 H+ + Benzoate -> AMP + Diphosphate + Benzoyl-CoA in the cytosol. Benzoate CoA ligase (EC 6.2.1.25), no gene assigned.
- CoA + 4 H+ + O-Succinylbenzoyl-CoA <-> Succinyl-CoA + Benzoyl-CoA in the cytosol. Benzoylsuccinyl-CoA thiolase, no gene assigned.
Subsystem: Aromatic Compound degradation

- ATP + CO2 + Ammonium <-> ADP + Carbamoyl phosphate + 2 H+ in the cytosol. Carbamate kinase (EC 2.7.2.2), encoded by arcC.
- 3 Menaquinol 8 [cytosol] + 2 H+ [periplasm] + Nitrite [periplasm] -> 3 Menaquinone 8 [cytosol] + 2 H2O [periplasm] + Ammonium [periplasm]. Nitrite Reductase (Menaquinole-8, periplasm), no gene assigned.
Subsystem: Nitrogen metabolism

- 2 H2O + Cellulose (n=6 repeating units) -> 3 Cellobiose in the cytosol. Celluase, no gene assigned.
Subsystem: Cellulose Metabolism

- Citrate -> Acetate + Oxaloacetate in the cytosol. Citrate lyase (EC 4.1.3.6), encoded by WP_013774788.1 and citE and citD.
- ATP + CoA + Succinate <-> ADP + Phosphate + Succinyl-CoA in the cytosol. Succinyl-CoA synthetase (ADP-forming) (EC 6.2.1.5), no gene assigned.
Subsystem: Citric Acid Cycle

- Farnesyl diphosphate + 7 Isopentenyl diphosphate -> 7 Diphosphate + All trans Decaprenyl diphosphate in the cytosol. Decaprenyl synthase (EC 2.5.1.91), no gene assigned.
- Isopentenyl diphosphate + All trans Decaprenyl diphosphate -> Diphosphate + Undecaprenyl diphosphate in the cytosol. Undecaprenyl-diphosphate synthase, encoded by DAT869_RS03625.
Subsystem: Polyprenyl Metabolism

- FADH2 + Menaquinone 8 -> FAD + Menaquinol 8 in the cytosol. Menaquinone:FAD oxidoreductase, no gene assigned.
- 2 Fe3+ [extracellular space] + Ubiquinol [cytosol] -> 2 Fe2+ [extracellular space] + 2 H+ [extracellular space] + Ubiquinone [cytosol]. Quinon:iron(III) oxidoreductase, no gene assigned.
Subsystem: Energy Metabolism

- Glycine + H+ + Lipoylprotein -> CO2 + S Aminomethyldihydrolipoylprotein in the cytosol. Glycine-cleavage complex (EC 1.4.4.2), no gene assigned.
Subsystem: Glycine, serine and threonine metabolism

- 5,6,7,8-Tetrahydrofolate + S Aminomethyldihydrolipoylprotein -> 5,10-Methylenetetrahydrofolate + Ammonium + Dihydrolipolprotein in the cytosol. Glycine cleavage complex (EC 2.1.2.10), no gene assigned.
Subsystem: One carbon pool by folate

- ATP + L-Glutamate + Ammonium -> ADP + L-Glutamine + H+ + Phosphate in the cytosol. Glutamine synthetase (EC 6.3.1.2), encoded by glnA.
Subsystem: Glutamate metabolism

- 4-Aminobutanoate [cytosol] + L-Glutamate [extracellular space] <-> L-Glutamate [cytosol] + 4-Aminobutanoate [extracellular space]. 4-aminobutyrate/glutamate antiport, encoded by WP_013773382.1.
Subsystem: Putative Transporters

- Glycolate + O2 -> Glyoxylate + Hydrogen peroxide in the cytosol. Glycolate oxidase (EC 1.1.3.15), no gene assigned.
Subsystem: Glyoxylate and dicarboxylate metabolism

- (R)-S-Lactoylglutathione <-> Reduced glutathione + Methylglyoxal in the cytosol. Glyoxalase I; Ni-dependent (EC 4.4.1.5), encoded by gloA.
Subsystem: Calvin cycle/Pentose phosphate pathway

- Myo-Inositol + NAD+ -> H+ + NADH + 2-Inosose in the cytosol. Inositol 2-dehydrogenase (EC 1.1.1.18), encoded by WP_013774233.1.
Subsystem: Central Metabolism

- LL-2,6-Diaminoheptanedioate + 2-Oxoglutarate -> L-Glutamate + H+ + H2O + 2,3,4,5-Tetrahydrodipicolinate in the cytosol. LL-diaminopimelate aminotransferase (EC 2.6.1.83), no gene assigned.
- Glyceraldehyde 3-phosphate + L-Glutamine + Alpha-D-Ribose 5-phosphate -> L-Glutamate + H+ + 3 H2O + Phosphate + Pyridoxal 5'-phosphate in the cytosol. Pyridoxal-5-phosphate synthase, no gene assigned.
Subsystem: Amino Acid Metabolism

- Reduced thioredoxin + L Methionine S oxide -> H2O + L-Methionine + Oxidized thioredoxin in the cytosol. L methionine S oxide reductase  trdrd (EC 1.8.4.13, 1.8.4.14), encoded by msrA.
- Hydrogen peroxide + L-Methionine -> H2O + L Methionine S oxide in the cytosol. L methionine S oxide reductase  H2O2, encoded by msrA.
Subsystem: Amino acids and related molecules

- CoA + Malonate semialdehyde + NAD+ -> Acetyl-CoA + CO2 + NADH in the cytosol. Methylmalonate-semialdehyde dehydrogenase (malonic semialdehyde) (EC 1.2.1.27), no gene assigned.
Subsystem: Inositol Metabolism

- H+ + Nicotinate + 5-Phospho-alpha-D-ribose 1-diphosphate -> Nicotinate D-ribonucleotide + Diphosphate in the cytosol. NAPRTase (EC 2.4.2.11), encoded by WP_048665679.1.
Subsystem: Nicotinate and nicotinamide metabolism

- ATP + H2O -> ADP + H+ + Phosphate in the cytosol. Nucleoside-triphosphatase (ATP) (EC 3.6.4.9), encoded by WP_013773186.1 or dnaK or WP_064429771.1.
- ATP + H2O -> ADP + H+ + Phosphate in the cytosol. ATP maintenance requirement (EC 3.6.1.15, 3.6.1.3, 3.6.1.5), spontaneous (no gene).
Subsystem: Biomass and maintenance functions

- Nitrate + Reduced thioredoxin -> H2O + Nitrite + Oxidized thioredoxin in the cytosol. NTRARz, encoded by WP_013774631.1.
Subsystem: Nitrite metabolism

- H+ + Pyruvate + Lipoamide -> CO2 + S-Acetyldihydrolipoamide in the cytosol. Pyruvate dehydrogenase (lipoamide) (EC 1.2.4.1), no gene assigned.
- CoA + S-Acetyldihydrolipoamide <-> Acetyl-CoA + Dihydrolipoamide in the cytosol. Pyruvate dehydrogenase (dihydrolipoamide) reversible (EC 2.3.1.12), no gene assigned.
Subsystem: Gluconeogenesis

- NAD+ + Dihydrolipoamide -> H+ + NADH + Lipoamide in the cytosol. Pyruvate dehydrogenase (dihydrolipoamide dehydrogenase) reversible (EC 1.8.1.4), encoded by WP_013773845.1.
Subsystem: TCA cycle

- ATP + Alpha-D-Ribose 5-phosphate <-> AMP + H+ + 5-Phospho-alpha-D-ribose 1-diphosphate in the cytosol. Phosphoribosylpyrophosphate synthetase (EC 2.7.6.1), encoded by WP_013773050.1 or WP_048589761.1.
Subsystem: Histidine metabolism

- 2 Hydrogen peroxide + Pyridoxamine -> 2 H2O + Ammonium + 0.5 O2 + Pyridoxal in the cytosol. Pyridoxal oxidase (EC 1.4.3.5), no gene assigned.
Subsystem: Pyridoxine Metabolism

- H+ [extracellular space] + Ribitol [extracellular space] -> H+ [cytosol] + Ribitol [cytosol]. Ribitol transport in via proton symporter, no gene assigned.
- NAD+ + Ribitol <-> H+ + NADH + D-Ribulose in the cytosol. Ribitol dehydrogenase (EC 1.1.1.56), no gene assigned.
Subsystem: Pentose and glucuronate interconversions

- H+ [extracellular space] + D-Sorbitol [extracellular space] -> H+ [cytosol] + D-Sorbitol [cytosol]. D sorbitol transport in via proton symport, encoded by WP_048590017.1.
Subsystem: Secondary transporters

- L-Allo-threonine -> Acetaldehyde + Glycine in the cytosol. L-allo-Threonine Aldolase (EC 4.1.2.5), encoded by WP_013774407.1.
- L-Threonine -> Acetaldehyde + Glycine in the cytosol. Threonine aldolase (EC 4.1.2.5), encoded by WP_013774407.1.
Subsystem: Glycine, serine, alanine, and threonine metabolism

- ATP [cytosol] + H2O [cytosol] + L-Threonine [extracellular space] -> ADP [cytosol] + H+ [cytosol] + Phosphate [cytosol] + L-Threonine [cytosol]. L-threonine transport via ABC system, no gene assigned.
Subsystem: ATP-driven transport

- H2O + Thiamin -> 4-Amino-5-hydroxymethyl-2-methylpyrimidine + 4-Methyl-5-(2-hydroxyethyl)-thiazole + H+ in the cytosol. Thiaminase (EC 3.5.99.2), no gene assigned.
Subsystem: Thiamine metabolism

- 2-Oxoglutarate + L-Tryptophan <-> L-Glutamate + Indolepyruvate in the cytosol. Tryptophan transaminase (EC 2.6.1.27), encoded by WP_048589908.1.
Subsystem: Tryptophan metabolism

- 2 Reduced glutathione + Thiosulfate <-> Oxidized glutathione + Hydrogen sulfide + Sulfite in the cytosol. Thiosulfate Reductase (EC 2.8.1.3), no gene assigned.
Subsystem: Sulfur metabolism

- H2O + UDP-N-acetyl-D-glucosamine -> N-Acetyl-D-mannosamine + H+ + UDP in the cytosol. UDP-N-acetyl-D-glucosamine 2-epimerase (Hydrolysis) (EC 5.1.3.7), encoded by WP_013773446.1 or WP_053078821.1.
Subsystem: Aminosugar metabolism